External stimuli response > multi-stress
Coffea canephora, MapMan bin assignment (PLAZA 5.0)

Identifier: 26.12
Parent bin: External stimuli response
Child terms with annotated genes: External stimuli response > multi-stress > regulatory protein (TSPO) (1)

External stimuli response > multi-stress > regulatory protein (TSPO) (1):
Cc01_g20660
